Organism: Marivita geojedonensis. Proteins placed by automatic annotation (unreviewed entries).

Sub-pathway: glutathione from L-cysteine and L-glutamate
Step 2 of 2: glutathione synthase (EC 6.3.2.3). Genes: gshB (MGEO_03840, A0A1X4NPC4)
  gamma-L-glutamyl-L-cysteine + glycine + ATP = glutathione + ADP + phosphate + H(+) [RHEA:13557]

Pathway: glutathione biosynthesis (sulfur metabolism) in Marivita geojedonensis.
